phaeogem Pylaiella littoralis: biotin-carboxyl carrier protein assembly
Organism: Pylaiella littoralis
4 reactions and 16 genes.

reaction | equation | compartment | EC | gene rule | PMID
BIOTINLIG-RXN: Biotin holoenzyme synthetase | a [biotin carboxyl-carrier protein]-L-lysine + biotin + ATP => diphosphate + AMP + a [biotin carboxyl-carrier protein]-N6-biotinyl-L-lysine + H+ | cytosol | - | (P_littoralis_Contig451_5_4) or (P_littoralis_Contig707_24_2) or (P_littoralis_Contig324_32_1) or (P_littoralis_Contig494_42_1) | -
RXN-7101 | 2 a [biotin carboxyl-carrier protein]-N6-biotinyl-L-lysine => a [biotin carboxyl-carrier-protein dimer]-N6-biotinyl-L-lysine | cytosol | - | - | -
BIOTIN-CARBOXYL-RXN: biotin carboxylase | hydrogencarbonate + a [biotin carboxyl-carrier-protein dimer]-N6-biotinyl-L-lysine + ATP => phosphate + a [carboxyl-carrier protein dimer]-N6-carboxybiotinyl-L-lysine + ADP + H+ | cytosol | - | (P_littoralis_Contig67_35_5) or (P_littoralis_Contig297_63_5) or (P_littoralis_Contig218_88_1) or (P_littoralis_Contig173_61_1) or (P_littoralis_Contig288_76_2) or (P_littoralis_Contig2_106_1) or (P_littoralis_Contig33_86_2) or (P_littoralis_Contig182_105_7) or (P_littoralis_Contig333_9_1) | -
RXN0-5055 | acetyl-CoA + a [carboxyl-carrier protein dimer]-N6-carboxybiotinyl-L-lysine => malonyl-CoA + a [biotin carboxyl-carrier-protein dimer]-N6-biotinyl-L-lysine | cytosol | - | (P_littoralis_Contig1529_4_1) or (P_littoralis_Contig65_62_3) or (P_littoralis_Contig297_63_5) or (P_littoralis_Contig218_88_1) or (P_littoralis_Contig173_61_1) or (P_littoralis_Contig288_76_2) or (P_littoralis_Contig768_24_12) or (P_littoralis_Contig182_105_7) | -